Pyrimidine biosynthesis in Thermoplasmatales archaeon B DKE

Genome GCA_016806715.1 (Thermoplasmatota); 8 of 10 orthologous groups present.

- PyrB, Asparta (COG0540; Hte carbamoyltransferase, catalytic subunit): Thermo_01934 (QRF76412.1, 305 aa)
- AllB, Dihydroorotase (COG0044; EC 3.5.2.3): Thermo_02051 (QRF76525.1, 417 aa)
  (S)-dihydroorotate + H2O = N-carbamoyl-L-aspartate + H(+)
- PyrD, Dihydroorotate dehydrogenase (COG0167; EC 1.3.5.2): Thermo_00085 (QRF74601.1, 302 aa)
  (S)-dihydroorotate + a quinone = orotate + a quinol
- PyrE, Orotate phosphoribosyltransferase (COG0461; EC 2.4.2.10): Thermo_01188 (QRF75682.1, 220 aa)
  orotidine 5'-phosphate + diphosphate = orotate + 5-phospho-alpha-D-ribose 1-diphosphate
- PyrF, Orotidine-5'-phosphate decarboxylase (COG0284; EC 4.1.1.23): Thermo_01190 (QRF75684.1, 210 aa)
  orotidine 5'-phosphate + H(+) = UMP + CO2
- PyrH, Uridylate kinase (COG0528; EC 2.7.4.22): Thermo_00591 (QRF75098.1, 233 aa)
  UMP + ATP = UDP + ADP
- Ndk, Nucleoside diphosphate kinase (COG0105; EC 2.7.4.6): Thermo_01780 (QRF76263.1, 147 aa)
  (1) a ribonucleoside 5'-diphosphate + ATP = a ribonucleoside 5'-triphosphate + ADP. (2) a 2'-deoxyribonucleoside 5'-diphosphate + ATP = a 2'-deoxyribonucleoside 5'-triphosphate + ADP
- PyrG, CTP synthase (UTP-ammonia lyase) (COG0504; EC 6.3.4.2): Thermo_01135 (QRF75629.1, 542 aa)
  UTP + L-glutamine + ATP + H2O = CTP + L-glutamate + ADP + phosphate + 2 H(+)
Not found in this genome: PyrC (COG0418), Adk (COG0563)
